Pathway: Fructose and mannose metabolism - Pristimantibacillus lignocellulolyticus
KEGG pathway plig00051
Organism: Pristimantibacillus lignocellulolyticus (Prokaryotes > Bacteria > Bacilli > Pristimantibacillus)
Projected from a reference pathway through KEGG orthologs, so not all of it need apply to this organism.
Class: Metabolism > Carbohydrate metabolism

## Reactions
  D-Fructose 6-phosphate <=> D-Mannose 6-phosphate. D-Mannose 6-phosphate <=> D-Fructose 6-phosphate (R00772, EC 5.3.1.8). Catalysed by mannose-6-phosphate isomerase: NAG76_12995.
  D-Fructose => D-Fructose 6-phosphate. ATP + D-Fructose <=> ADP + D-Fructose 6-phosphate (R00760, EC 2.7.1.4). Catalysed by fructokinase: NAG76_22070.
  D-Fructose 6-phosphate => D-Fructose 1,6-bisphosphate. ATP + D-Fructose 6-phosphate <=> ADP + D-Fructose 1,6-bisphosphate (R00756, EC 2.7.1.11). Catalysed by 6-phosphofructokinase 1: pfkA (NAG76_21695).
  D-Fructose 1,6-bisphosphate => D-Fructose 6-phosphate. D-Fructose 1,6-bisphosphate + H2O <=> D-Fructose 6-phosphate + Orthophosphate (R00762, EC 3.1.3.11). Catalysed by fructose-1,6-bisphosphatase II: glpX (NAG76_09445).
  D-Fructose 1,6-bisphosphate <=> D-Glyceraldehyde 3-phosphate. D-Fructose 1,6-bisphosphate <=> Glycerone phosphate + D-Glyceraldehyde 3-phosphate (R01068, EC 4.1.2.13). Catalysed by fructose-bisphosphate aldolase, class II: NAG76_05085.
  D-Glyceraldehyde 3-phosphate <=> Glycerone phosphate (R01015, EC 5.3.1.1). Catalysed by triosephosphate isomerase (TIM): tpiA (NAG76_04370).
  D-Fructose 1-phosphate <=> Glycerone phosphate + D-Glyceraldehyde (R02568, EC 4.1.2.13). Catalysed by fructose-bisphosphate aldolase, class II: NAG76_05085.
  D-Sorbitol <=> D-Fructose. D-Sorbitol + NAD+ <=> D-Fructose + NADH + H+ (R00875, EC 1.1.1.14). Catalysed by L-iditol 2-dehydrogenase: NAG76_05370.
  alpha-D-Glucose <=> D-Fructose (R00878, EC 5.3.1.5). Catalysed by xylose isomerase: xylA (NAG76_01140), NAG76_19830.
  D-Allose 6-phosphate <=> D-Allulose 6-phosphate (R09030, EC 5.3.1.6). Catalysed by ribose 5-phosphate isomerase B: rpiB (NAG76_07370).
  D-Mannitol 1-phosphate <=> D-Fructose 6-phosphate. D-Mannitol 1-phosphate + NAD+ <=> D-Fructose 6-phosphate + NADH + H+ (R00758, EC 1.1.1.17). Catalysed by mannitol-1-phosphate 5-dehydrogenase: NAG76_00305.
  Mannitol => D-Mannitol 1-phosphate. Protein N(pi)-phospho-L-histidine + Mannitol <=> Protein histidine + D-Mannitol 1-phosphate (R02704, EC 2.7.1.197). Catalysed by mannitol PTS system EIIA component: NAG76_00300; mannitol PTS system EIICBA or EIICB component: NAG76_00290.
